Organism: Lactuca sativa
Source: MapMan bin assignment (PLAZA 5.0)

Genes assigned to this bin (6):
Lsat_1_v5_gn_5_137500 Lsat_1_v5_gn_8_117740 Lsat_1_v5_gn_8_141481 Lsat_1_v5_gn_8_160721 Lsat_1_v5_gn_1_46441 Lsat_1_v5_gn_7_25041

MapMan bin: Vesicle trafficking > exocytic trafficking > Exocyst complex > component EXO84
Identifier: 22.5.1.8
Parent bin: Vesicle trafficking > exocytic trafficking > Exocyst complex
